Tyrosine and phenylalanine metabolism in Erythranthe guttata

Organism: Erythranthe guttata. PlantSEED functional roles with their genes and reactions; genes were assigned by protein similarity to curated Arabidopsis enzymes.

Aspartate aminotransferase (EC 2.6.1.1)
  genes: Migut.K00507.1, Migut.H02142.1, Migut.E01514.1, Migut.A00003.1, Migut.L00103.1, Migut.H02387.1
  2-Oxoglutarate + L-Tyrosine <=> L-Glutamate + p-hydroxyphenylpyruvate
  2-Oxoglutarate + L-Phenylalanine <=> L-Glutamate + Phenylpyruvate
  2-Oxoglutarate + L-Aspartate <=> L-Glutamate + Oxaloacetate
Histidinol-phosphate aminotransferase (EC 2.6.1.9)
  genes: Migut.L01374.1
  2-Oxoglutarate + L-histidinol-phosphate <=> L-Glutamate + imidazole acetol-phosphate
  2-Oxoglutarate + L-Tyrosine <=> L-Glutamate + p-hydroxyphenylpyruvate
Glutamate--prephenate aminotransferase (EC 2.6.1.79)
  genes: Migut.L00103.1, Migut.H02387.1
  2-Oxoglutarate + Pretyrosine <=> L-Glutamate + Prephenate
Prephenate dehydratase (EC 4.2.1.51)
  genes: Migut.N02513.1, Migut.H01573.1, Migut.M01327.1, Migut.D02175.1
  H+ + Prephenate => H2O + CO2 + Phenylpyruvate
Tyrosine aminotransferase (EC 2.6.1.5)
  genes: Migut.M00778.1, Migut.M00158.1
  2-Oxoglutarate + L-Tyrosine <=> L-Glutamate + p-hydroxyphenylpyruvate
Arogenate dehydratase (EC 4.2.1.91)
  genes: Migut.N02513.1, Migut.H01573.1, Migut.M01327.1, Migut.D02175.1
  H+ + Pretyrosine => H2O + CO2 + L-Phenylalanine
Arogenate dehydrogenase (EC 1.3.1.78)
  genes: Migut.K00404.1, Migut.F00619.1
  NADP + Pretyrosine => NADPH + CO2 + L-Tyrosine
Chorismate mutase III (EC 5.4.99.5)
  genes: Migut.A00337.1, Migut.H00667.1, Migut.K01296.1
  Chorismate => Prephenate

Class: Amino acids

MetaCyc pathways covered: L-tyrosine biosynthesis II; L-phenylalanine biosynthesis II; L-tyrosine biosynthesis I